Lipids in Ekhidna lutea DSM 19307
Subsystem of EMBL GEMs Ekhidna lutea DSM 19307, a genome-scale metabolic model of Ekhidna lutea DSM 19307. It holds 7 reactions and 12 genes.
The model file names no subsystems; reactions are grouped by the subsystem or pathway that their identifiers have in BiGG, VMH, KEGG or MetaCyc, so a group may be only a fragment of its pathway.

1. Acetyl CoA C acyltransferase  decanoyl CoA (ACACT5r_1), EC 2.3.1.16
   Acetyl-CoA + Decanoyl CoA <-> 3-Oxododecanoyl-CoA + CoA  (cytosol)
   Genes: WP_089355022.1

2. Acetyl CoA C acyltransferase  dodecanoyl CoA (ACACT6r_1)
   Acetyl-CoA + Dodecanoyl CoA n C120CoA <-> 3-Oxotetradecanoyl-CoA + CoA  (cytosol)
   Genes: WP_089355022.1

3. Acyl CoA dehydrogenase  2 methylbutnoyl CoA (ACOAD20), EC 1.3.99.2
   O2 + 2 2-Methylbutanoyl-CoA -> 2 H2O + 2 Trans-2-Methylbut-2-enoyl-CoA  (cytosol)
   Genes: WP_089355277.1 or WP_089355902.1

4. Acyl CoA dehydrogenase  decanoyl CoA (ACOAD4_1), EC 1.1.1, 1.3.99.3
   NAD+ + Decanoyl CoA <-> Trans-Dec-2-enoyl-CoA + H+ + NADH  (cytosol)
   Genes: WP_089357472.1

5. Acyl CoA dehydrogenase  dodecanoyl CoA (ACOAD5_1)
   NAD+ + Dodecanoyl CoA n C120CoA <-> H+ + NADH + Trans Dodec 2 enoyl CoA  (cytosol)
   Genes: WP_089357472.1

6. 3 hydroxyacyl CoA dehydrogenase (HACOADr)
   NAD+ + 3-Hydroxy-2-methylpropanoate -> H+ + NADH + S Methylmalonate semialdehyde  (cytosol)
   Genes: WP_089355024.1

7. B-ketoacyl synthetase (n-C14:0) (KAS2), EC 2.3.1.41
   Acetyl-CoA + 17 H+ + 6 Malonyl-CoA + 12 NADPH -> 6 CO2 + 7 CoA + 5 H2O + 12 NADP+ + Tetradecanoate (n-C14:0)  (cytosol)
   Genes: (WP_089355612.1 and WP_089358164.1) or (WP_089355563.1 and WP_089355564.1 and WP_089355582.1 and WP_089357311.1 and WP_089357621.1 and WP_089358164.1)